Organism: Aestuariibaculum marinum. Proteins placed by automatic annotation (unreviewed entries).

Sub-pathway: sulfite from sulfate
Step 2 of 3: adenylyl-sulfate kinase (EC 2.7.1.25). Genes: cysC (ICJ85_07490, A0A8J6PXE7)
  adenosine 5'-phosphosulfate + ATP = 3'-phosphoadenylyl sulfate + ADP + H(+) [RHEA:24152]

Pathway: hydrogen sulfide biosynthesis (sulfur metabolism) in Aestuariibaculum marinum.
